CTP biosynthesis via de novo pathway in Colobus angolensis palliatus

Class: Pyrimidine metabolism. Proteins placed by automatic annotation (unreviewed entries).

Sub-pathway: CTP from UDP
Step 2 of 2: CTP synthase (glutamine hydrolyzing) (EC 6.3.4.2). Genes: ENSCANG00000030807.1 (A0A2K5IDQ5), ENSCANG00000038894.1 (A0A2K5JP16)
  UTP + L-glutamine + ATP + H2O = CTP + L-glutamate + ADP + phosphate + 2 H(+) [RHEA:26426]
